Organism: Rhizobium sophorae. Proteins placed by automatic annotation (unreviewed entries).

Member: 6-carboxytetrahydropterin synthase (EC 4.1.2.50). Genes: queD (G9X64_07955, A0A7Y3WDG0)
  7,8-dihydroneopterin 3'-triphosphate + H2O = 6-carboxy-5,6,7,8-tetrahydropterin + triphosphate + acetaldehyde + 2 H(+) [RHEA:27966]
Member: 7-carboxy-7-deazaguanine synthase (EC 4.3.99.3). Genes: queE (G9X64_07960, A0A7Y3WE07)
  6-carboxy-5,6,7,8-tetrahydropterin + H(+) = 7-carboxy-7-carbaguanine + NH4(+) [RHEA:27974]
Member: 7-cyano-7-deazaguanine synthase (EC 6.3.4.20). Genes: queC (G9X64_07950, A0A7Y3S3L6)
  7-carboxy-7-carbaguanine + NH4(+) + 2 ATP = 7-cyano-7-carbaguanine + 2 AMP + 2 diphosphate + 2 H(+) [RHEA:27982]

Pathway: 7-cyano-7-deazaguanine biosynthesis (purine metabolism) in Rhizobium sophorae.
